Alpha-ribazole biosynthesis in Diaphorobacter aerolatus

Class: Nucleoside biosynthesis. Proteins placed by automatic annotation (unreviewed entries).

Sub-pathway: alpha-ribazole from 5,6-dimethylbenzimidazole
Step 1 of 2: nicotinate-nucleotide--dimethylbenzimidazole phosphoribosyltransferase (EC 2.4.2.21). Genes: cobT (H9K75_20580, A0A7H0GJ60)
  5,6-dimethylbenzimidazole + nicotinate beta-D-ribonucleotide = alpha-ribazole 5'-phosphate + nicotinate + H(+) [RHEA:11196]
